Purine metabolism - Archaeoglobus profundus
KEGG pathway apo00230
Organism: Archaeoglobus profundus (Prokaryotes > Archaea > Methanobacteriota > Archaeoglobus)
Derived from the reference map by orthology, which does not show that the pathway is active here.
Class: Metabolism > Nucleotide metabolism

[Adenine ribonucleotide biosynthesis, IMP => ADP,ATP (module M00049, complete in this genome)]
1) IMP => N6-(1,2-Dicarboxyethyl)-AMP. GTP + IMP + L-Aspartate <=> GDP + Orthophosphate + N6-(1,2-Dicarboxyethyl)-AMP (R01135, EC 6.3.4.4). Catalysed by adenylosuccinate synthase: Arcpr_0484.
2) N6-(1,2-Dicarboxyethyl)-AMP => AMP. N6-(1,2-Dicarboxyethyl)-AMP <=> Fumarate + AMP (R01083, EC 4.3.2.2). Catalysed by adenylosuccinate lyase: Arcpr_1292.
3) AMP <=> ADP. ATP + AMP <=> 2 ADP (R00127, EC 2.7.4.3). Catalysed by adenylate kinase: Arcpr_1334; adenylate kinase: Arcpr_0279.
4) ADP <=> ATP. ATP + NDP <=> ADP + Nucleoside triphosphate (R00331, EC 2.7.4.6). Catalysed by nucleoside-diphosphate kinase: Arcpr_0498.

[De novo purine biosynthesis, PRPP + glutamine => IMP (module M00048, partly present)]
1) 5-Phospho-alpha-D-ribose 1-diphosphate + L-Glutamine => 5-Phosphoribosylamine. 5-Phosphoribosylamine + Diphosphate + L-Glutamate <=> L-Glutamine + 5-Phospho-alpha-D-ribose 1-diphosphate + H2O (R01072, EC 2.4.2.14). Catalysed by amidophosphoribosyltransferase: Arcpr_0992.
2) 5-Phosphoribosylamine => 5'-Phosphoribosylglycinamide. ATP + 5-Phosphoribosylamine + Glycine <=> ADP + Orthophosphate + 5'-Phosphoribosylglycinamide (R04144, EC 6.3.4.13). Catalysed by phosphoribosylamine---glycine ligase: Arcpr_1104.
3) 5'-Phosphoribosylglycinamide => 5'-Phosphoribosyl-N-formylglycinamide. Reaction R04325 or R06974. No gene is listed for this step.
4) 5'-Phosphoribosyl-N-formylglycinamide => 2-(Formamido)-N1-(5'-phosphoribosyl)acetamidine. ATP + 5'-Phosphoribosyl-N-formylglycinamide + L-Glutamine + H2O <=> ADP + Orthophosphate + 2-(Formamido)-N1-(5'-phosphoribosyl)acetamidine + L-Glutamate (R04463, EC 6.3.5.3). Catalysed by phosphoribosylformylglycinamidine synthase subunit PurS: Arcpr_0069; phosphoribosylformylglycinamidine synthase subunit PurQ / glutaminase: Arcpr_0820; phosphoribosylformylglycinamidine synthase subunit PurL: Arcpr_0070.
5) 2-(Formamido)-N1-(5'-phosphoribosyl)acetamidine => Aminoimidazole ribotide. ATP + 2-(Formamido)-N1-(5'-phosphoribosyl)acetamidine <=> ADP + Orthophosphate + Aminoimidazole ribotide (R04208, EC 6.3.3.1). Catalysed by phosphoribosylformylglycinamidine cyclo-ligase: Arcpr_0386.
6) Aminoimidazole ribotide => 5-Carboxyamino-1-(5-phospho-D-ribosyl)imidazole. Reaction R07404. No gene is listed for this step.
7) 5-Carboxyamino-1-(5-phospho-D-ribosyl)imidazole <=> 1-(5-Phospho-D-ribosyl)-5-amino-4-imidazolecarboxylate (R07405, EC 5.4.99.18). Catalysed by 5-(carboxyamino)imidazole ribonucleotide mutase: Arcpr_0663.
8) 1-(5-Phospho-D-ribosyl)-5-amino-4-imidazolecarboxylate <=> 1-(5'-Phosphoribosyl)-5-amino-4-(N-succinocarboxamide)-imidazole. ATP + 1-(5-Phospho-D-ribosyl)-5-amino-4-imidazolecarboxylate + L-Aspartate <=> ADP + Orthophosphate + 1-(5'-Phosphoribosyl)-5-amino-4-(N-succinocarboxamide)-imidazole (R04591, EC 6.3.2.6). Catalysed by phosphoribosylaminoimidazole-succinocarboxamide synthase: Arcpr_0662.
9) 1-(5'-Phosphoribosyl)-5-amino-4-(N-succinocarboxamide)-imidazole <=> 1-(5'-Phosphoribosyl)-5-amino-4-imidazolecarboxamide. 1-(5'-Phosphoribosyl)-5-amino-4-(N-succinocarboxamide)-imidazole <=> Fumarate + 1-(5'-Phosphoribosyl)-5-amino-4-imidazolecarboxamide (R04559, EC 4.3.2.2). Catalysed by adenylosuccinate lyase: Arcpr_1292.
10) 1-(5'-Phosphoribosyl)-5-amino-4-imidazolecarboxamide => 1-(5'-Phosphoribosyl)-5-formamido-4-imidazolecarboxamide. Formate + ATP + 1-(5'-Phosphoribosyl)-5-amino-4-imidazolecarboxamide <=> ADP + Orthophosphate + 1-(5'-Phosphoribosyl)-5-formamido-4-imidazolecarboxamide (R06975, EC 6.3.4.23). Catalysed by 5-formaminoimidazole-4-carboxamide-1-(beta)-D-ribofuranosyl 5'-monophosphate synthetase: Arcpr_1231, Arcpr_1226.
11) 1-(5'-Phosphoribosyl)-5-formamido-4-imidazolecarboxamide <=> IMP. Reaction R01127. No gene is listed for this step.

[Guanine ribonucleotide biosynthesis, IMP => GDP,GTP (module M00050, partly present)]
1) IMP => Xanthosine 5'-phosphate. Reaction R01130. No gene is listed for this step.
2) Xanthosine 5'-phosphate => GMP. ATP + Xanthosine 5'-phosphate + Ammonia <=> AMP + Diphosphate + GMP (R01230, EC 6.3.5.2). Catalysed by GMP synthase (glutamine-hydrolysing): Arcpr_0933, Arcpr_1019. Alternatively: ATP + Xanthosine 5'-phosphate + L-Glutamine + H2O <=> AMP + Diphosphate + GMP + L-Glutamate (R01231, EC 6.3.5.2). Catalysed by GMP synthase (glutamine-hydrolysing): Arcpr_0933, Arcpr_1019.
3) GMP <=> GDP. Reaction R00332. No gene is listed for this step.
4) GDP <=> GTP. ATP + GDP <=> ADP + GTP (R00330, EC 2.7.4.6). Catalysed by nucleoside-diphosphate kinase: Arcpr_0498.

[Further reactions]
* IMP => Inosine. IMP + H2O <=> Inosine + Orthophosphate (R01126, EC 3.1.3.5). Catalysed by 5'/3'-nucleotidase: Arcpr_0872.
* AMP => Adenosine. AMP + H2O <=> Adenosine + Orthophosphate (R00183, EC 3.1.3.5). Catalysed by 5'/3'-nucleotidase: Arcpr_0872.
* GMP => Guanosine. GMP + H2O <=> Guanosine + Orthophosphate (R01227, EC 3.1.3.5). Catalysed by 5'/3'-nucleotidase: Arcpr_0872.
* D-Ribose 5-phosphate => 5-Phospho-alpha-D-ribose 1-diphosphate. ATP + D-Ribose 5-phosphate <=> AMP + 5-Phospho-alpha-D-ribose 1-diphosphate (R01049, EC 2.7.6.1). Catalysed by ribose-phosphate pyrophosphokinase: Arcpr_0755.
* Adenine => Hypoxanthine. Adenine + H2O <=> Hypoxanthine + Ammonia (R01244, EC 3.5.4.2). Catalysed by adenine deaminase: Arcpr_1618.
* dAMP <=> dADP. ATP + dAMP <=> ADP + dADP (R01547, EC 2.7.4.3). Catalysed by adenylate kinase: Arcpr_1334; adenylate kinase: Arcpr_0279.
* dADP <=> dATP. ATP + dADP <=> ADP + dATP (R01137, EC 2.7.4.6). Catalysed by nucleoside-diphosphate kinase: Arcpr_0498.
* dAMP <=> Deoxyadenosine. dAMP + H2O <=> Deoxyadenosine + Orthophosphate (R02088, EC 3.1.3.5). Catalysed by 5'/3'-nucleotidase: Arcpr_0872.
* AMP => Adenine. AMP + Orthophosphate <=> Adenine + D-Ribose 1,5-bisphosphate (R10836, EC 2.4.2.57). Catalysed by AMP phosphorylase: Arcpr_1123.
* Xanthosine 5'-phosphate => Xanthosine. Xanthosine 5'-phosphate + H2O <=> Xanthosine + Orthophosphate (R02719, EC 3.1.3.5). Catalysed by 5'/3'-nucleotidase: Arcpr_0872.
* (S)-Allantoin <=> (R)(-)-Allantoin (R03925, EC 5.1.99.3). Catalysed by allantoin racemase: Arcpr_1407.
* ATP => ADP. ATP + H2O <=> ADP + Orthophosphate (R00086, EC 3.6.1.15). Catalysed by nucleoside-triphosphatase: Arcpr_0216.
* ATP => 3',5'-Cyclic AMP. ATP <=> 3',5'-Cyclic AMP + Diphosphate (R00089, EC 4.6.1.1). Catalysed by adenylate cyclase, class 2: Arcpr_1851.
* ATP => dATP. ATP + Formate <=> dATP + CO2 + H2O (R11634, EC 1.1.98.6). Catalysed by ribonucleoside-triphosphate reductase (formate): Arcpr_0010.
* dGDP <=> dGTP. ATP + dGDP <=> ADP + dGTP (R01857, EC 2.7.4.6). Catalysed by nucleoside-diphosphate kinase: Arcpr_0498.
* dGTP => dGMP. dGTP + H2O <=> dGMP + Diphosphate (R01855, EC 3.6.1.-). Catalysed by XTP/dITP diphosphohydrolase: Arcpr_0053.
* dGMP <=> Deoxyguanosine. dGMP + H2O <=> Deoxyguanosine + Orthophosphate (R01968, EC 3.1.3.5). Catalysed by 5'/3'-nucleotidase: Arcpr_0872.
* N6-Succino-2-amino-2'-deoxyadenylate => dZMP. N6-Succino-2-amino-2'-deoxyadenylate <=> dZMP + Fumarate (R12851, EC 4.3.2.2). Catalysed by adenylosuccinate lyase: Arcpr_1292.
* dZDP => dZTP. dZDP + ATP <=> dZTP + ADP (R12853, EC 2.7.4.6). Catalysed by nucleoside-diphosphate kinase: Arcpr_0498.
* GTP => 3',5'-Cyclic GMP. GTP <=> 3',5'-Cyclic GMP + Diphosphate (R00434, EC 4.6.1.1). Catalysed by adenylate cyclase, class 2: Arcpr_1851.
* GTP => dGTP. GTP + Formate <=> dGTP + CO2 + H2O (R11633, EC 1.1.98.6). Catalysed by ribonucleoside-triphosphate reductase (formate): Arcpr_0010.
* ITP => IDP. ITP + H2O <=> IDP + Orthophosphate (R00719, EC 3.6.1.73). Catalysed by inosine/xanthosine triphosphatase: Arcpr_0769.
* IDP <=> ITP. ATP + IDP <=> ADP + ITP (R00722, EC 2.7.4.6). Catalysed by nucleoside-diphosphate kinase: Arcpr_0498.
* ITP => IMP. ITP + H2O <=> IMP + Diphosphate (R00720, EC 3.6.1.66). Catalysed by XTP/dITP diphosphohydrolase: Arcpr_0053.
* alpha-D-Ribose 1-phosphate <=> D-Ribose 5-phosphate (R01057, EC 5.4.2.2). Catalysed by phosphomannomutase / phosphoglucomutase: Arcpr_0278.
* XTP => Xanthosine 5'-phosphate. XTP + H2O <=> Xanthosine 5'-phosphate + Diphosphate (R02720, EC 3.6.1.66). Catalysed by XTP/dITP diphosphohydrolase: Arcpr_0053.
* dIDP <=> dITP. ATP + dIDP <=> ADP + dITP (R03530, EC 2.7.4.6). Catalysed by nucleoside-diphosphate kinase: Arcpr_0498.
* dITP => 2'-Deoxyinosine 5'-phosphate. dITP + H2O <=> 2'-Deoxyinosine 5'-phosphate + Diphosphate (R03531, EC 3.6.1.66). Catalysed by XTP/dITP diphosphohydrolase: Arcpr_0053.
* 3'-AMP => Adenosine. 3'-AMP + H2O <=> Adenosine + Orthophosphate (R01562, EC 3.1.3.6). Catalysed by 5'/3'-nucleotidase: Arcpr_0872.
* Guanosine 3'-phosphate => Guanosine. Guanosine 3'-phosphate + H2O <=> Guanosine + Orthophosphate (R02148, EC 3.1.3.6). Catalysed by 5'/3'-nucleotidase: Arcpr_0872.
* Sulfate => Adenylyl sulfate. ATP + Sulfate <=> Diphosphate + Adenylyl sulfate (R00529, EC 2.7.7.4). Catalysed by sulfate adenylyltransferase: Arcpr_1264.

[Modules complete in this genome]
* Adenine ribonucleotide biosynthesis, IMP => ADP,ATP (M00049)
* PRPP biosynthesis, ribose-5P => PRPP (M00005)
* Pentose bisphosphate pathway (nucleoside degradation), archaea, nucleoside/NMP => 3-PGA/glycerone phosphate (M00968)
